RNA biosynthesis > RNA polymerase II-dependent transcription > transcription initiation > TFIIh basal transcription factor complex
Setaria viridis, MapMan bin assignment (PLAZA 5.0)

Identifier: 15.3.3.5
Parent bin: RNA biosynthesis > RNA polymerase II-dependent transcription > transcription initiation
Child terms with annotated genes: RNA biosynthesis > RNA polymerase II-dependent transcription > transcription initiation > TFIIh basal transcription factor complex > core module (10); RNA biosynthesis > RNA polymerase II-dependent transcription > transcription initiation > TFIIh basal transcription factor complex > CAK kinase module (3)

RNA biosynthesis > RNA polymerase II-dependent transcription > transcription initiation > TFIIh basal transcription factor complex > core module (10):
- LOC117847226 (general transcription and DNA repair factor IIH subunit TFB5)
- LOC117848211 (general transcription and DNA repair factor IIH helicase subunit XPD)
- LOC117852578 (general transcription and DNA repair factor IIH subunit TFB4)
- LOC117860606 (general transcription and DNA repair factor IIH subunit TFB1-1)
- LOC117860844 (general transcription and DNA repair factor IIH subunit TFB2)
- LOC117861326 (general transcription and DNA repair factor IIH subunit TFB1-1)
- LOC117862425 (general transcription and DNA repair factor IIH helicase/translocase subunit XPB2)
- LOC117865285 (general transcription factor IIH subunit 2)
- LOC140222378 (general transcription and DNA repair factor IIH subunit TFB5-like)
- Sevir.5G281732

RNA biosynthesis > RNA polymerase II-dependent transcription > transcription initiation > TFIIh basal transcription factor complex > CAK kinase module (3):
LOC117838030, LOC117851715, LOC117849699
